Coenzyme metabolism > tetrapyrrole biosynthesis > protoporphyrin IX formation > coproporphyrinogen III oxidase activities > oxygen-independent coproporphyrinogen III oxidase (HemN)
Marchantia polymorpha, MapMan bin assignment (MapMan store resource 538)

Identifier: 7.12.4.2.2
Parent bin: Coenzyme metabolism > tetrapyrrole biosynthesis > protoporphyrin IX formation > coproporphyrinogen III oxidase activities

Genes assigned to this bin (1):
- mapoly0005s0190
